L-phenylalanine degradation in Trichinella pseudospiralis

Class: Amino-acid degradation. Proteins placed by automatic annotation (unreviewed entries).

Other members. Genes: pah-1 (T4D_3829, A0A0V1FTL6), pah-1 (T4B_3808, A0A0V1IQM8)
